Organism: Staphylococcus argenteus. Proteins placed by automatic annotation (unreviewed entries).

Sub-pathway: glutaryl-CoA from L-lysine
Step 6 of 6: dihydrolipoyllysine-residue succinyltransferase (EC 2.3.1.61). Genes: odhB (BN1326_60530, A0A7U7PYF0)
  N(6)-[(R)-dihydrolipoyl]-L-lysyl-[protein] + succinyl-CoA = N(6)-[(R)-S(8)-succinyldihydrolipoyl]-L-lysyl-[protein] + CoA [RHEA:15213]

Pathway: L-lysine degradation via saccharopine pathway (amino-acid degradation) in Staphylococcus argenteus.
